A KEGG organism pathway
Organism: Rhizobium indicum (Prokaryotes > Bacteria > Alphaproteobacteria > Rhizobium)
Genes are placed on KEGG's reference pathway by orthology. The organism may not use every step.

Reactions
* Formamide => Ammonia. Formamide + H2O <=> Formate + Ammonia (R00524, EC 3.5.1.49). Catalysed by formamidase: FFM53_035650.
* alpha-Aminopropiononitrile => Alanine. alpha-Aminopropiononitrile + 2 H2O <=> Alanine + Ammonia (R03542, EC 3.5.5.1). Catalysed by nitrilase: FFM53_009865, FFM53_032150.
* gamma-Amino-gamma-cyanobutanoate => Glutamate. gamma-Amino-gamma-cyanobutanoate + 2 H2O <=> Glutamate + Ammonia (R01887, EC 3.5.5.1). Catalysed by nitrilase: FFM53_009865, FFM53_032150.
* 3-Cyano-L-alanine => gamma-Glutamyl-beta-cyanoalanine. 3-Cyano-L-alanine + L-Glutamate <=> gamma-Glutamyl-beta-cyanoalanine + H2O (R03970, EC 2.3.2.2). Catalysed by gamma-glutamyltranspeptidase / glutathione hydrolase: ggt (FFM53_016945), ggt (FFM53_024955).
* 3-Aminopropiononitrile => gamma-Glutamyl-beta-aminopropiononitrile. 3-Aminopropiononitrile + L-Glutamate <=> gamma-Glutamyl-beta-aminopropiononitrile + H2O (R03971, EC 2.3.2.2). Catalysed by gamma-glutamyltranspeptidase / glutathione hydrolase: ggt.
* Dhurrin => (S)-4-Hydroxymandelonitrile. Dhurrin + H2O <=> (S)-4-Hydroxymandelonitrile + beta-D-Glucose (R10035, EC 3.2.1.21). Catalysed by beta-glucosidase: FFM53_024905, FFM53_028440; beta-glucosidase: FFM53_016335.
* Glycine <=> L-Serine. 5,10-Methylenetetrahydrofolate + Glycine + H2O <=> Tetrahydrofolate + L-Serine (R00945, EC 2.1.2.1). Catalysed by glycine hydroxymethyltransferase: FFM53_004900, FFM53_034260.
* Prunasin => Mandelonitrile. Prunasin + H2O <=> Mandelonitrile + D-Glucose (R02558, EC 3.2.1.21). Catalysed by beta-glucosidase: FFM53_024905, FFM53_028440; beta-glucosidase: FFM53_016335.
* Amygdalin => Prunasin. Prunasin + D-Glucose <=> Amygdalin + H2O (R02985, EC 3.2.1.21). Catalysed by beta-glucosidase: FFM53_024905, FFM53_028440; beta-glucosidase: FFM53_016335.
* Lotaustralin => (2R)-2-Hydroxy-2-methylbutanenitrile. Lotaustralin + H2O <=> (2R)-2-Hydroxy-2-methylbutanenitrile + beta-D-Glucose (R10039, EC 3.2.1.21). Catalysed by beta-glucosidase: FFM53_024905, FFM53_028440; beta-glucosidase: FFM53_016335.
* Linamarin => Acetone cyanohydrin. Linamarin + H2O <=> Acetone cyanohydrin + beta-D-Glucose (R10040, EC 3.2.1.21). Catalysed by beta-glucosidase: FFM53_024905, FFM53_028440; beta-glucosidase: FFM53_016335.

Name of this pathway: Cyanoamino acid metabolism - Rhizobium indicum
KEGG pathway rii00460
Class: Metabolism > Metabolism of other amino acids
